Alternate Carbon Metabolism in Clostridium saccharolyticum An168
Subsystem of EMBL GEMs Clostridium saccharolyticum An168, a genome-scale metabolic model of Clostridium saccharolyticum An168. It holds 84 reactions and 65 genes.
The model file names no subsystems; reactions are grouped by the subsystem or pathway that their identifiers have in BiGG, VMH, KEGG or MetaCyc, so a group may be only a fragment of its pathway.

reaction | equation | compartment | EC | gene rule | PMID
12PPDt: S-Propane-1,2-diol facilitated transport | (S)-Propane-1,2-diol [extracellular space] <=> (S)-Propane-1,2-diol [cytosol] | several | - | - | -
LCARS: Lacaldehyde reductase (S-propane-1,2-diol forming) | H+ + L-Lactaldehyde + NADH <=> (S)-Propane-1,2-diol + NAD+ | cytosol | 1.1.1.77 | WP_008397606.1 | -
2HH24DDH1: 2hh24dd hydratase | H2O + 2-Hydroxyhepta-2-4-dienedioate => 2,4-Dihydroxyhept-2-enedioate | cytosol | - | - | -
DHEDAA: 2,4-dihydroxyhept-2-ene-1,7-dioic acid aldolase | 2,4-Dihydroxyhept-2-enedioate => Pyruvate + Succinic semialdehyde | cytosol | 4.1.2.52 | WP_087382179.1 | -
5DGLCNR: 5-dehydro-D-gluconate reductase | 5-Dehydro-D-gluconate + H+ + NADPH <=> D-Gluconate + NADP+ | cytosol | 1.1.1.69 | WP_008399091.1 | -
ACNML: N-Acetylneuraminate lyase | N-Acetylneuraminate => N-Acetyl-D-mannosamine + Pyruvate | cytosol | 4.1.3.3 | WP_087383678.1 | -
AMANK: N-acetyl-D-mannosamine kinase | N-Acetyl-D-mannosamine + ATP => N-Acetyl-D-mannosamine 6-phosphate + ADP + H+ | cytosol | 2.7.1.60 | WP_021966411.1 | -
AMANAPEr: N-acetylmannosamine 6-phosphate epimerase | N-Acetyl-D-mannosamine 6-phosphate <=> N-Acetyl-D-glucosamine 6-phosphate | cytosol | 5.1.3.9 | WP_021966705.1 | -
AGDC: N-acetylglucosamine-6-phosphate deacetylase | N-Acetyl-D-glucosamine 6-phosphate + H2O => Acetate + D-Glucosamine 6-phosphate | cytosol | 3.5.1.25 | WP_008396400.1 | -
G6PDA: Glucosamine-6-phosphate deaminase | D-Glucosamine 6-phosphate + H2O => D-Fructose 6-phosphate + Ammonium | cytosol | 3.5.99.6 | WP_008396398.1 | -
F6PP: D-fructose 6-phosphate phosphatase | D-Fructose 6-phosphate + H2O => D-Fructose + Phosphate | cytosol | - | WP_015574536.1 | -
HEX7: Hexokinase (D-fructose:ATP) | ATP + D-Fructose => ADP + D-Fructose 6-phosphate + H+ | cytosol | 2.7.1.4 | WP_015573842.1 | -
MAN6PI: Mannose-6-phosphate isomerase | D-Mannose 6-phosphate <=> D-Fructose 6-phosphate | cytosol | 5.3.1.8 | WP_087384581.1 or WP_087385012.1 | -
ALCD1: Alcohol dehydrogenase (methanol) | Methanol + NAD+ <=> Formaldehyde + H+ + NADH | cytosol | 1.1.1.244 | WP_008397606.1 | -
ALCD19: Alcohol dehydrogenase (glycerol) | D-Glyceraldehyde + H+ + NADH <=> Glycerol + NAD+ | cytosol | 1.1.1.72 | WP_008397606.1 | -
GLYK: Glycerol kinase | ATP + Glycerol => ADP + Glycerol 3-phosphate + H+ | cytosol | 2.7.1.30 | WP_008399380.1 | -
G3PD2: Glycerol-3-phosphate dehydrogenase (NADP) | Glycerol 3-phosphate + NADP+ <=> Dihydroxyacetone phosphate + H+ + NADPH | cytosol | 1.1.1.94 | WP_008398133.1 | -
ALKP: Alkaline phosphatase | Dihydroxyacetone phosphate + H2O => Dihydroxyacetone + Phosphate | cytosol | 3.1.3.2 | - | -
DHAPT: Dihydroxyacetone phosphotransferase | Dihydroxyacetone + Phosphoenolpyruvate => Dihydroxyacetone phosphate + Pyruvate | cytosol | 2.7.1.121 | WP_008397679.1 and WP_008397681.1 and WP_008398382.1 and WP_015544983.1 and WP_015573484.1 | -
TGBPA: Tagatose-bisphosphate aldolase | D-Tagatose 1,6-biphosphate <=> Dihydroxyacetone phosphate + Glyceraldehyde 3-phosphate | cytosol | 4.1.2.40 | - | -
G3PT: Glycerol-3-phosphatase | Glycerol 3-phosphate + H2O => Glycerol + Phosphate | cytosol | 3.1.3.21 | WP_015574536.1 | -
ALCD4: Alcohol dehydrogenase (butanol) | NAD+ + Butanol <=> Butanal + H+ + NADH | cytosol | 1.1.1, 1.1.1.- | WP_008397606.1 | -
BUTAFDOR: Butyraldehyde:ferredoxin oxidoreductase | Butanal + H2O + Ferredoxin (oxidized form 4:2) <=> Butyrate (n-C4:0) + 3 H+ + Ferredoxin (reduced form 4:2) | cytosol | - | - | -
BUTCT: Acetyl-CoA:butyrate-CoA transferase | Acetyl-CoA + Butyrate (n-C4:0) => Acetate + Butanoyl-CoA | cytosol | 2.8.3.8 | - | -
POR3b: Pyruvate synthase | 2-Oxobutanoate + CoA + Ferredoxin (oxidized form 4:2) <=> CO2 + H+ + Propanoyl-CoA + Ferredoxin (reduced form 4:2) | cytosol | - | - | -
VOR3b: 3-methyl-2-oxopentanoate dehydrogenase (ferredoxin) | (S)-3-Methyl-2-oxopentanoate + CoA + Ferredoxin (oxidized form 4:2) <=> CO2 + H+ + 2-Methylbutanoyl-CoA + Ferredoxin (reduced form 4:2) | cytosol | - | - | -
PPCSCT: Propanoyl-CoA: succinate CoA-transferase | Propanoyl-CoA + Succinate => Propionate (n-C3:0) + Succinyl-CoA | cytosol | 2.8.3.1 | WP_087384334.1 | -
ACCOAL: Acetate-CoA ligase (ADP-forming) | ATP + CoA + Propionate (n-C3:0) => ADP + Phosphate + Propanoyl-CoA | cytosol | 6.2.1.13 | - | -
PTA2: Phosphate acetyltransferase | Phosphate + Propanoyl-CoA => CoA + Propanoyl phosphate | cytosol | 2.3.1.8 | WP_008398001.1 | -
PPAKr: Propionate kinase | ADP + Propanoyl phosphate <=> ATP + Propionate (n-C3:0) | cytosol | 2.7.2.15 | WP_015574278.1 | -
ARABDI: L-fucose isomerase | D Arabinose <=> D-Ribulose | cytosol | 5.3.1.3 | WP_087381568.1 | -
ARAI: L-arabinose isomerase | L-Arabinose <=> L-Ribulose | cytosol | 5.3.1.4 | WP_008395799.1 | -
RBK_L1: L-ribulokinase (L-ribulose) | ATP + L-Ribulose => ADP + H+ + L-Ribulose 5-phosphate | cytosol | 2.7.1.16 | WP_015574418.1 | -
RBP4E: L-ribulose-phosphate 4-epimerase | L-Ribulose 5-phosphate <=> D-Xylulose 5-phosphate | cytosol | 5.1.3.4 | WP_015574419.1 | -
ARGDr: Arginine deiminase | L-Arginine + H2O => L-Citrulline + Ammonium | cytosol | 3.5.3.6 | WP_087384474.1 | -
CDGUNPD: 3,5-cyclic-nucleotide phosphodiesterase | H2O + Cyclic diguanosine monophosphate => H+ + 5-Phosphoguanylyl(3->5)guanosine | cytosol | - | WP_015574120.1 or WP_015574587.1 or WP_087384122.1 or WP_087384268.1 or WP_087385207.1 | -
CYTDH: Cytidine hydrolase | Cytidine + H2O => Cytosine + D-Ribose | cytosol | 3.2.2.8 | WP_087383381.1 or WP_087383501.1 | -
RBK: Ribokinase | ATP + D-Ribose => ADP + H+ + Alpha-D-Ribose 5-phosphate | cytosol | 2.7.1.15 | WP_087383394.1 | -
PPM: Phosphopentomutase | Alpha-D-Ribose 1-phosphate <=> Alpha-D-Ribose 5-phosphate | cytosol | 5.4.2, 5.4.2.2, 5.4.2.7 | WP_008395682.1 | -
R5PP: Ribose 5-phosphate phosphatase | H2O + Alpha-D-Ribose 5-phosphate => Phosphate + D-Ribose | cytosol | - | WP_015574536.1 | -
DDGLK: 2-dehydro-3-deoxygluconokinase | 2-Dehydro-3-deoxy-D-gluconate + ATP => 2-Dehydro-3-deoxy-D-gluconate 6-phosphate + ADP + H+ | cytosol | 2.7.1.45 | WP_087382564.1 | -
DRBK: Deoxyribokinase | ATP + Deoxyribose => 2-Deoxy-D-ribose 5-phosphate + ADP + H+ | cytosol | 2.7.1.15 | WP_087383394.1 | -
DRPA: Deoxyribose-phosphate aldolase | 2-Deoxy-D-ribose 5-phosphate => Acetaldehyde + Glyceraldehyde 3-phosphate | cytosol | 4.1.2.4 | WP_087383908.1 | -
PPM2: Phosphopentomutase 2 (deoxyribose) | 2-Deoxy-D-ribose 1-phosphate <=> 2-Deoxy-D-ribose 5-phosphate | cytosol | 5.4.2.7 | WP_008395682.1 | -
FFSD: Beta-fructofuranosidase | H2O + Sucrose 6-phosphate => D-Fructose + D-Glucose 6-phosphate | cytosol | 3.2.1.26 | WP_008398489.1 | -
FRULYSDG: Fructoselysine phosphate deglycase | Fructoselysine Phosphate + H2O <=> D-Glucose 6-phosphate + L-Lysine | cytosol | - | WP_087383610.1 | -
PGMT: Phosphoglucomutase | D-Glucose 1-phosphate <=> D-Glucose 6-phosphate | cytosol | 5.4.2.5 | WP_015572856.1 or WP_015574334.1 or WP_087382327.1 or WP_087382746.1 | -
TRE6PS: Alpha,alpha-trehalose-phosphate synthase (UDP-forming) | D-Glucose 6-phosphate + UDPglucose => H+ + Alpha,alpha'-Trehalose 6-phosphate + UDP | cytosol | 2.4.1.15 | - | -
TRE6PH: Trehalose-6-phosphate hydrolase | H2O + Alpha,alpha'-Trehalose 6-phosphate => D-Glucose 6-phosphate + D-Glucose | cytosol | 3.2.1.93 | WP_087384537.1 or WP_087384873.1 | -
FRULYSK: Fructoselysine Kinase | ATP + Fructoselysine => ADP + Fructoselysine Phosphate + H+ | cytosol | - | WP_008396467.1 | -
GALS3: A-galactosidase (melibiose) | H2O + Melibiose => D-Galactose + D-Glucose | cytosol | 3.2.1.22 | WP_087383291.1 or WP_087384648.1 | -
GALKr: Galactokinase | ATP + D-Galactose <=> ADP + Alpha-D-Galactose 1-phosphate + H+ | cytosol | 2.7.1.6 | WP_008396571.1 or WP_021965922.1 | -
GLCRD: Glucarate dehydratase | D-Glucarate => 5-Dehydro-4-deoxy-D-glucarate + H2O | cytosol | 4.2.1.40 | - | -
GLCRAL: 5-dehydro-4-deoxyglucarate aldolase | 5-Dehydro-4-deoxy-D-glucarate => 2-Hydroxy-3-oxopropanoate + Pyruvate | cytosol | 4.1.2.20 | WP_087382179.1 | -
TRSARr: Tartronate semialdehyde reductase | 2-Hydroxy-3-oxopropanoate + H+ + NADH <=> (R)-Glycerate + NAD+ | cytosol | 1.1.1.60 | - | -
GLTPD: Galactitol-1-phosphate dehydrogenase | Galactitol 1-phosphate + NAD+ <=> H+ + NADH + D-Tagatose 6-phosphate | cytosol | 1.1.1.251, 1.1.1. | - | -
PFK_2: Phosphofructokinase | ATP + D-Tagatose 6-phosphate => ADP + H+ + D-Tagatose 1,6-biphosphate | cytosol | 2.7.1.56 | WP_008395364.1 | -
HOPNTAL: 4-hydroxy-2-oxopentanoate aldolase | 4-Hydroxy-2-oxopentanoate => Acetaldehyde + Pyruvate | cytosol | 4.1.3.39 | WP_087384558.1 | -
HPYRRx: Hydroxypyruvate reductase (NADH) | H+ + Hydroxypyruvate + NADH => (R)-Glycerate + NAD+ | cytosol | 1.1.1.81 | WP_015545062.1 or WP_021965886.1 | -
IDOND: L-idonate 5-dehydrogenase | 5-Dehydro-D-gluconate + H+ + NADH <=> L-Idonate + NAD+ | cytosol | 1.1.1.366 | - | -
LACZ: B-galactosidase | H2O + Lactose => D-Galactose + D-Glucose | cytosol | 3.2.1.23 | WP_087381656.1 | -
MMCD: Methylmalonyl-CoA decarboxylase | H+ + (S)-Methylmalonyl-CoA => CO2 + Propanoyl-CoA | cytosol | 4.1.1.9 | - | -
MTI: Maltose trehalose isomerase | Trehalose <=> Maltose | cytosol | 5.4.99.16 | - | -
AMALT1: Amylomaltase (maltotriose) | Maltose + Maltotriose => D-Glucose + Maltotetraose | cytosol | 2.4.1.25 | WP_008399085.1 | -
AMALT2: Amylomaltase (maltotetraose) | Maltose + Maltotetraose => D-Glucose + Maltopentaose | cytosol | 2.4.1.25 | WP_008399085.1 | -
AMALT3: Amylomaltase (maltopentaose) | Maltose + Maltopentaose => D-Glucose + Maltohexaose | cytosol | 2.4.1.25 | WP_008399085.1 | -
AMALT4: Amylomaltase (maltohexaose) | Maltose + Maltohexaose => D-Glucose + Maltoheptaose | cytosol | 2.4.1.25 | WP_008399085.1 | -
MLTG5: Maltodextrin glucosidase (maltoheptaose) | H2O + Maltoheptaose => D-Glucose + Maltohexaose | cytosol | 3.2.1.20 | WP_087384648.1 | -
MLTG4: Maltodextrin glucosidase (maltohexaose) | H2O + Maltohexaose => D-Glucose + Maltopentaose | cytosol | 3.2.1.20 | WP_087384648.1 | -
MLTG3: Maltodextrin glucosidase (maltopentaose) | H2O + Maltopentaose => D-Glucose + Maltotetraose | cytosol | 3.2.1.74 | WP_087384648.1 | -
MLTG2: Maltodextrin glucosidase (maltotetraose) | H2O + Maltotetraose => D-Glucose + Maltotriose | cytosol | - | WP_087384648.1 | -
MLTG1: Maltodextrin glucosidase (maltotriose) | H2O + Maltotriose => D-Glucose + Maltose | cytosol | 3.2.1.20 | WP_087384648.1 | -
PGLYCP: Phosphoglycolate phosphatase | 2-Phosphoglycolate + H2O => Glycolate + Phosphate | cytosol | 3.1.3.18 | WP_008394976.1 or WP_015572910.1 or WP_087382746.1 or WP_087383851.1 | -
GLYCTO3: Glycolate oxidase | Glycolate + Menaquinone 8 => Glyoxylate + Menaquinol 8 | cytosol | - | - | -
PMANM: Phosphomannomutase | D-Mannose 1-phosphate <=> D-Mannose 6-phosphate | cytosol | 5.4.2.8 | WP_008399541.1 | -
MN6PP: Mannose 6-phosphate phosphatase | H2O + D-Mannose 6-phosphate => D-Mannose + Phosphate | cytosol | - | WP_015574536.1 | -
HEX4: Hexokinase (D-mannose:ATP) | ATP + D-Mannose => ADP + H+ + D-Mannose 6-phosphate | cytosol | 2.7.1.7 | - | -
SUCR: Sucrose hydrolyzing enzyme | H2O + Sucrose => D-Fructose + D-Glucose | cytosol | 3.2.1.48 | WP_008398489.1 | -
UDPG4E: UDPglucose 4-epimerase | UDPglucose <=> UDPgalactose | cytosol | 5.1.3.2 | WP_008397561.1 or WP_008397934.1 or WP_087382998.1 | -
URIH: Uridine hydrolase | H2O + Uridine => D-Ribose + Uracil | cytosol | 3.2.2.3 | WP_087383381.1 or WP_087383501.1 | -
XYLI1: Xylose isomerase | D-Xylose <=> D-Xylulose | cytosol | 5.3.1.5 | - | -
XYLK: Xylulokinase | ATP + D-Xylulose => ADP + H+ + D-Xylulose 5-phosphate | cytosol | 2.7.1.17 | WP_087384769.1 | -
XYLK2: L-xylulokinase | ATP + L-Xylulose => ADP + H+ + L-Xylulose 5-phosphate | cytosol | 2.7.1.53 | - | -
X5PL3E: L-xylulose 5-phosphate 3-epimerase | L-Xylulose 5-phosphate => L-Ribulose 5-phosphate | cytosol | 5.1.3.22 | WP_015574419.1 | -

Genes: WP_008399091.1, WP_087383678.1, WP_008396400.1, WP_008397606.1, WP_008399085.1, WP_021966705.1, WP_021966411.1, WP_087381568.1, WP_008395799.1, WP_087384474.1, WP_015574120.1, WP_015574587.1, WP_087384122.1, WP_087384268.1, WP_087385207.1, WP_087383381.1, WP_087383501.1, WP_087382564.1, WP_008397679.1, WP_008397681.1, WP_008398382.1, WP_015544983.1, WP_015573484.1, WP_087382179.1, WP_087383394.1, WP_087383908.1, WP_015574536.1, WP_008398489.1, WP_087383610.1, WP_008396467.1, WP_008398133.1, WP_008396398.1, WP_008396571.1, WP_021965922.1, WP_087383291.1, WP_087384648.1, WP_008399380.1, WP_015573842.1, WP_087384558.1, WP_015545062.1, WP_021965886.1, WP_087381656.1, WP_087384581.1, WP_087385012.1, WP_008395364.1, WP_008394976.1, WP_015572910.1, WP_087382746.1, WP_087383851.1, WP_015572856.1, WP_015574334.1, WP_087382327.1, WP_008399541.1, WP_015574278.1, WP_087384334.1, WP_008395682.1, WP_008398001.1, WP_015574418.1, WP_015574419.1, WP_087384537.1, WP_087384873.1, WP_008397561.1, WP_008397934.1, WP_087382998.1, WP_087384769.1